Organism: Acer truncatum
Source: MapMan bin assignment (PLAZA 5.0)

Genes assigned to this bin (1):
- Atru.chr6.760

MapMan bin: Amino acid metabolism > biosynthesis > glutamate family > histidine > ATP phosphoribosyl transferase
Identifier: 4.1.1.2.2
Parent bin: Amino acid metabolism > biosynthesis > glutamate family > histidine
